Protein biosynthesis > ribosome biogenesis > large ribosomal subunit (LSU) > LSU proteome > component RPL39
Brachypodium distachyon, MapMan bin assignment (PLAZA 5.0)

Identifier: 17.1.2.1.42
Parent bin: Protein biosynthesis > ribosome biogenesis > large ribosomal subunit (LSU) > LSU proteome

Genes assigned to this bin (3):
- LOC100827493 (60S ribosomal protein L39)
- Bradi3g19681
- Bradi1g47502
